Organism: Homo sapiens
Evidence: text mining, prediction, high-throughput screens or automatic expansion of pathway diagrams; not curated as such by hand

Text-mined or predicted regulation:
1. INS (Insulin) acts on [this gene product] [REACH, Sparser; PMID 14734537, 15026145, 17883398, 18443205, 19720798, 23246341, 23605563, 24815187, 24931005, 25109277, 25181477, 25576059, 25713323, 27163678, 28646232, 30252210, 31362343, 31417349, 31659239, 32693109, 32882164, 8772194]
2. PTEN (Phosphatidylinositol 3,4,5-trisphosphate 3-phosphatase and dual-specificity protein phosphatase PTEN) acts on [this gene product] [REACH, Sparser; PMID 14636889, 17200689, 19258413, 21952626, 23393595, 23816568, 26974342, 29305963]
3. FYN (Tyrosine-protein kinase Fyn) acts on [this gene product] [REACH, Sparser; PMID 22675363, 24923837, 25977830, 29731706]
4. DIPK2A (Divergent protein kinase domain 2A) acts on [this gene product] [Sparser; PMID 24478626, 31914671, 33777320]
5. FGF2 (Fibroblast growth factor 2) acts on [this gene product] [BEL-Large-Corpus, REACH; PMID 18263590, 25088797, 28217097]
6. MPZ (Myelin protein P0) acts on [this gene product] [REACH; PMID 19430525, 25977830, 26994872]
7. RPS6 (Small ribosomal subunit protein eS6) acts on [this gene product] [REACH; PMID 19401591, 25078664, 28926938]
8. BDNF (Neurotrophic factor BDNF precursor form) acts on [this gene product] [REACH, RLIMS-P, Sparser; PMID 25296946, 26004524]
9. CTHRC1 (Collagen triple helix repeat-containing protein 1) acts on [this gene product] [REACH, Sparser; PMID 25238260, 28697793]
10. EGF (Pro-epidermal growth factor) acts on [this gene product] [REACH, Sparser; PMID 19401591, 26739349]
11. EIF4EBP1 (Eukaryotic translation initiation factor 4E-binding protein 1) acts on [this gene product] [REACH; PMID 19401591, 25078664]
12. EPO (Erythropoietin) acts on [this gene product] [REACH, Sparser; PMID 23264564, 23519033]
13. F2 (Prothrombin) acts on [this gene product] [REACH, Sparser; PMID 14550568, 20016849]
14. F2RL3 (Proteinase-activated receptor 4) acts on [this gene product] [Sparser; PMID 20016849, 24352480]
15. GAB1 (GRB2-associated-binding protein 1) acts on [this gene product] [REACH, Sparser; PMID 25078664, 31944179]
16. IGF1 (Insulin-like growth factor 1) acts on [this gene product] [REACH, Sparser; PMID 25880554, 26637371]
17. LEP (Leptin) acts on [this gene product] [REACH; PMID 15788447, 19387109]
18. STYK1 (Tyrosine-protein kinase STYK1) acts on [this gene product] [REACH; PMID 23010592, 27628214]
19. TGFB1 (Transforming growth factor beta-1 proprotein) acts on [this gene product] [REACH, Sparser; PMID 21189258, 21425122]
20. TLR4 (Toll-like receptor 4) acts on [this gene product] [REACH; PMID 21334395, 21877248]
21. ADAM17 (Disintegrin and metalloproteinase domain-containing protein 17) acts on [this gene product] [REACH; PMID 29700308]
22. ADCYAP1 (Pituitary adenylate cyclase-activating polypeptide) acts on [this gene product] [Sparser; PMID 18983912]
23. AGER (Advanced glycation end product-specific receptor) acts on [this gene product] [REACH, Sparser; PMID 22511750]
24. AGRN (Agrin) acts on [this gene product] [REACH; PMID 22851317]
25. AGT (Angiotensinogen) acts on [this gene product] [REACH; PMID 20599907]
26. AOPEP (Aminopeptidase O) acts on [this gene product] [REACH; PMID 26788250]
27. ATF2 (Cyclic AMP-dependent transcription factor ATF-2) acts on [this gene product] [Sparser; PMID 19185849]
28. AURKB (Aurora kinase B) acts on [this gene product] [REACH; PMID 33680959]
29. AXL (Tyrosine-protein kinase receptor UFO) acts on [this gene product] [REACH; PMID 25568334]
30. BMAL1 (Basic helix-loop-helix ARNT-like protein 1) acts on [this gene product] [REACH; PMID 27507854]
31. BRD7 (Bromodomain-containing protein 7) acts on [this gene product] [Sparser; PMID 29127434]
32. BTC (Probetacellulin) acts on [this gene product] [BEL-Large-Corpus; PMID 12869389]
33. CASZ1 (Zinc finger protein castor homolog 1) acts on [this gene product] [REACH; PMID 25774921]
34. CD244 (Natural killer cell receptor 2B4) acts on [this gene product] [REACH; PMID 26022178]
35. CD44 (CD44 antigen) acts on [this gene product] [Sparser; PMID 25979842]
36. CDK5RAP3 (CDK5 regulatory subunit-associated protein 3) acts on [this gene product] [REACH; PMID 29540196]
37. CILK1 (Serine/threonine-protein kinase ICK) acts on [this gene product] [RLIMS-P, Sparser; PMID 29377106]
38. CSF1 (Macrophage colony-stimulating factor 1) acts on [this gene product] [Sparser; PMID 19503107]
39. CXCL12 (Stromal cell-derived factor 1) acts on [this gene product] [REACH, Sparser; PMID 24038789]
40. CXCL5 (C-X-C motif chemokine 5) acts on [this gene product] [REACH; PMID 29665837]
41. CXCR2 (C-X-C chemokine receptor type 2) acts on [this gene product] [REACH; PMID 29665837]
42. DCLK1 (Serine/threonine-protein kinase DCLK1) acts on [this gene product] [REACH; PMID 32601309]
43. DCT (L-dopachrome tautomerase) acts on [this gene product] [Sparser; PMID 33532181]
44. DISC1 (Disrupted in schizophrenia 1 protein) acts on [this gene product] [REACH; PMID 26385055]
45. DNMT1 (DNA (cytosine-5)-methyltransferase 1) acts on [this gene product] [REACH; PMID 23864892]
46. DPEP1 (Dipeptidase 1) acts on [this gene product] [Sparser; PMID 18243161]
47. DST (Dystonin) acts on [this gene product] [Sparser; PMID 33532181]
48. DUOX1 (Dual oxidase 1) acts on [this gene product] [Sparser; PMID 12421827]
49. DYRK1A (Dual specificity tyrosine-phosphorylation-regulated kinase 1A) acts on [this gene product] [REACH, Sparser; PMID 29215943]
50. EDN1 (Endothelin-1) acts on [this gene product] [REACH; PMID 11018058]
51. EGFR (Epidermal growth factor receptor) acts on [this gene product] [REACH; PMID 21079779]
52. EP300 (Histone acetyltransferase p300) acts on [this gene product] [REACH; PMID 29504933]
53. F2R (Proteinase-activated receptor 1) acts on [this gene product] [REACH, Sparser; PMID 21320285]
54. FBLN5 (Fibulin-5) acts on [this gene product] [REACH; PMID 25909283]
55. FGF7 (Fibroblast growth factor 7) acts on [this gene product] [REACH; PMID 25078664]
56. FGFR1 (Fibroblast growth factor receptor 1) acts on [this gene product] [Sparser; PMID 21277352]
57. FTO (Alpha-ketoglutarate-dependent dioxygenase FTO) acts on [this gene product] [REACH; PMID 33330653]
58. GC (Vitamin D-binding protein) acts on [this gene product] [REACH; PMID 27688851]
59. GDF2 (Growth/differentiation factor 2) acts on [this gene product] [REACH; PMID 28228716]
60. GH1 (Somatotropin) acts on [this gene product] [REACH; PMID 22493717]
61. GHRL (Appetite-regulating hormone) acts on [this gene product] [REACH; PMID 26144579]
62. GK (Glycerol kinase) acts on [this gene product] [REACH; PMID 28591721]
63. HBEGF (Proheparin-binding EGF-like growth factor) acts on [this gene product] [REACH; PMID 19401591]
64. HMOX1 (Heme oxygenase 1) acts on [this gene product] [REACH; PMID 26197224]
65. HNRNPK (Heterogeneous nuclear ribonucleoprotein K) acts on [this gene product] [REACH, Sparser; PMID 26972480]
66. HPD (4-hydroxyphenylpyruvate dioxygenase) acts on [this gene product] [REACH; PMID 32372869]
67. HTN3 (Histatin-3) acts on [this gene product] [Sparser; PMID 19185849]
68. IL18 (Interleukin-18) acts on [this gene product] [REACH; PMID 21321938]
69. IL1B (Interleukin-1 beta) acts on [this gene product] [Sparser; PMID 33171974]
70. IL33 (Interleukin-33) acts on [this gene product] [REACH, Sparser; PMID 25472995]
71. IRAK1 (Interleukin-1 receptor-associated kinase 1) acts on [this gene product] [REACH; PMID 23117655]
72. IRS1 (Insulin receptor substrate 1) acts on [this gene product] [REACH; PMID 23250356]
73. KITLG (Kit ligand) acts on [this gene product] [REACH; PMID 21877248]
74. KLRK1 (NKG2-D type II integral membrane protein) acts on [this gene product] [REACH; PMID 26022178]
75. LMTK2 (Serine/threonine-protein kinase LMTK2) acts on [this gene product] [Sparser; PMID 21996745]
76. LPA (Apolipoprotein(a)) acts on [this gene product] [REACH; PMID 28377726]
77. MAP2K2 (Dual specificity mitogen-activated protein kinase kinase 2) acts on [this gene product] [Sparser; PMID 15020233]
78. MAP3K5 (Mitogen-activated protein kinase kinase kinase 5) acts on [this gene product] [REACH; PMID 28092656]
79. MAPK7 (Mitogen-activated protein kinase 7) acts on [this gene product] [Sparser; PMID 29379583]
80. MTOR (Serine/threonine-protein kinase mTOR) acts on [this gene product] [REACH; PMID 25313141]
81. NAMPT (Nicotinamide phosphoribosyltransferase) acts on [this gene product] [REACH; PMID 21329734]
82. NCK1 (SH2/SH3 adapter protein NCK1) acts on [this gene product] [REACH; PMID 25398386]
83. NFKB2 (Nuclear factor NF-kappa-B p100 subunit) acts on [this gene product] [REACH; PMID 29158520]
84. NGF (Beta-nerve growth factor) acts on [this gene product] [REACH; PMID 11738041]
85. NME7 (Nucleoside diphosphate kinase 7) acts on [this gene product] [Sparser; PMID 34764205]
86. NOX1 (NADPH oxidase 1) acts on [this gene product] [REACH; PMID 22511750]
87. NPM1 (Nucleophosmin) acts on [this gene product] [Sparser; PMID 22179823]
88. NTRK2 (BDNF/NT-3 growth factors receptor) acts on [this gene product] [REACH; PMID 25942043]
89. PDPK1 (3-phosphoinositide-dependent protein kinase 1) acts on [this gene product] [REACH; PMID 23444402]
90. PHF1 (PHD finger protein 1) acts on [this gene product] [RLIMS-P; PMID 25899925]
91. PHLPP2 (PH domain leucine-rich repeat-containing protein phosphatase 2) acts on [this gene product] [REACH; PMID 20836557]
92. PIK3CA (Phosphatidylinositol 4,5-bisphosphate 3-kinase catalytic subunit alpha isoform) acts on [this gene product] [REACH, Sparser; PMID 23504389]
93. PIK3R1 (Phosphatidylinositol 3-kinase regulatory subunit alpha) acts on [this gene product] [REACH; PMID 33503016]
94. PIM1 (Serine/threonine-protein kinase pim-1) acts on [this gene product] [REACH, Sparser; PMID 29108877]
95. PLAT (Tissue-type plasminogen activator) acts on [this gene product] [REACH; PMID 20724593]
96. PMAIP1 (Phorbol-12-myristate-13-acetate-induced protein 1) acts on [this gene product] [Sparser; PMID 27405982]
97. POMC (Pro-opiomelanocortin) acts on [this gene product] [REACH; PMID 29399291]
98. PPARG (Peroxisome proliferator-activated receptor gamma) acts on [this gene product] [REACH; PMID 24316465]
99. PPM1D (Protein phosphatase 1D) acts on [this gene product] [REACH; PMID 27121065]
100. PTH (Parathyroid hormone) acts on [this gene product] [REACH; PMID 28495797]
101. PTPN11 (Tyrosine-protein phosphatase non-receptor type 11) acts on [this gene product] [REACH, Sparser; PMID 34265416]
102. RAC1 (Ras-related C3 botulinum toxin substrate 1) acts on [this gene product] [REACH; PMID 22511750]
103. RELN (Reelin) acts on [this gene product] [REACH; PMID 21814183]
104. ROCK1 (Rho-associated protein kinase 1) acts on [this gene product] [REACH; PMID 33388549]
105. RRAS (Ras-related protein R-Ras) acts on [this gene product] [REACH; PMID 22593211]
106. RTCA (RNA 3'-terminal phosphate cyclase) acts on [this gene product] [REACH, Sparser; PMID 28957873]
107. RUNX2 (Runt-related transcription factor 2) acts on [this gene product] [Sparser; PMID 33115268]
108. S100B (Protein S100-B) acts on [this gene product] [REACH; PMID 22511750]
109. SCARA3 (Scavenger receptor class A member 3) acts on [this gene product] [REACH; PMID 26822034]
110. SEPSECS (O-phosphoseryl-tRNA(Sec) selenium transferase) acts on [this gene product] [REACH; PMID 28617434]
111. SERPINF1 (Pigment epithelium-derived factor) acts on [this gene product] [Sparser; PMID 30076958]
112. SFRP2 (Secreted frizzled-related protein 2) acts on [this gene product] [REACH; PMID 26763443]
113. SIRT2 (NAD-dependent protein deacetylase sirtuin-2) acts on [this gene product] [REACH; PMID 29504933]
114. SLC38A3 (Sodium-coupled neutral amino acid transporter 3) acts on [this gene product] [Sparser; PMID 20637111]
115. SMO (Protein smoothened) acts on [this gene product] [REACH; PMID 28363830]
116. SOX9 (Transcription factor SOX-9) acts on [this gene product] [REACH; PMID 31060551]
117. SPP1 (Osteopontin) acts on [this gene product] [Sparser; PMID 19850036]
118. ST3GAL4 (CMP-N-acetylneuraminate-beta-galactosamide-alpha-2,3-sialyltransferase 4) acts on [this gene product] [REACH; PMID 31344367]
119. STAMBP (STAM-binding protein) acts on [this gene product] [Sparser; PMID 29399291]
120. STS (Steryl-sulfatase) acts on [this gene product] [REACH; PMID 28977889]
121. TACC3 (Transforming acidic coiled-coil-containing protein 3) acts on [this gene product] [REACH; PMID 23348690]
122. TFRC (Transferrin receptor protein 1) acts on [this gene product] [REACH; PMID 27560518]
123. TGFA (Protransforming growth factor alpha) acts on [this gene product] [REACH; PMID 19401591]
124. THEM4 (Acyl-coenzyme A thioesterase THEM4) acts on [this gene product] [REACH; PMID 25142024]
125. TNF (Tumor necrosis factor) acts on [this gene product] [REACH; PMID 15026145]
126. TNFSF10 (Tumor necrosis factor ligand superfamily member 10) acts on [this gene product] [REACH; PMID 14617795]
127. TNFSF11 (Tumor necrosis factor ligand superfamily member 11) acts on [this gene product] [REACH, Sparser; PMID 26638989]
128. TPSG1 (Tryptase gamma) acts on [this gene product] [REACH; PMID 23940567]
129. TPT1 (Translationally-controlled tumor protein) acts on [this gene product] [REACH; PMID 25622969]
130. TRAF6 (TNF receptor-associated factor 6) acts on [this gene product] [REACH; PMID 25483191]
131. TRPM4 (Transient receptor potential cation channel subfamily M member 4) acts on [this gene product] [REACH; PMID 28614631]
132. WTAP (Pre-mRNA-splicing regulator WTAP) acts on [this gene product] [REACH; PMID 33680959]
133. Signalling regulators without a cited paper, each acts on [this gene product]: ADIPOQ, CYBB, DCBLD2 [Sparser]; RHOA [REACH]
134. HNF4A (Hepatocyte nuclear factor 4-alpha) induces transcription of [this gene product] [ExTRI, PAZAR, DoRothEA confidence D; PMID 18223684, 19233958, 20940044]
135. SNAI1 (Zinc finger protein SNAI1) induces transcription of [this gene product] [ExTRI; PMID 16357176, 17587812, 23689589]
136. FOSB+JUN complex induces transcription of [this gene product] [ExTRI; PMID 11114721, 21900749]
137. FOSB+JUNB complex induces transcription of [this gene product] [ExTRI; PMID 11114721, 21900749]
138. FOSB+JUND complex induces transcription of [this gene product] [ExTRI; PMID 11114721, 21900749]
139. FOSL1+JUN complex induces transcription of [this gene product] [ExTRI; PMID 11114721, 21900749]
140. FOSL1+JUNB complex induces transcription of [this gene product] [ExTRI; PMID 11114721, 21900749]
141. FOSL1+JUND complex induces transcription of [this gene product] [ExTRI; PMID 11114721, 21900749]
142. FOSL2+JUN complex induces transcription of [this gene product] [ExTRI; PMID 11114721, 21900749]
143. FOSL2+JUNB complex induces transcription of [this gene product] [ExTRI; PMID 11114721, 21900749]
144. FOSL2+JUND complex induces transcription of [this gene product] [ExTRI; PMID 11114721, 21900749]
145. FOS+JUN complex induces transcription of [this gene product] [ExTRI; PMID 11114721, 21900749]
146. FOS+JUNB complex induces transcription of [this gene product] [ExTRI; PMID 11114721, 21900749]
147. FOS+JUND complex induces transcription of [this gene product] [ExTRI; PMID 11114721, 21900749]
148. JUN complex induces transcription of [this gene product] [ExTRI; PMID 11114721, 21900749]
149. JUNB complex induces transcription of [this gene product] [ExTRI; PMID 11114721, 21900749]
150. JUNB+JUND complex induces transcription of [this gene product] [ExTRI; PMID 11114721, 21900749]
151. JUND complex induces transcription of [this gene product] [ExTRI; PMID 11114721, 21900749]
152. JUN+JUNB complex induces transcription of [this gene product] [ExTRI; PMID 11114721, 21900749]
153. JUN+JUND complex induces transcription of [this gene product] [ExTRI; PMID 11114721, 21900749]
154. TP53 (Cellular tumor antigen p53) induces transcription of [this gene product] [ExTRI, PAZAR, DoRothEA confidence D; PMID 20513428, 23624843]
155. ARID4B (AT-rich interactive domain-containing protein 4B) represses transcription of [this gene product] [GEREDB; PMID 19366832]
156. EGR1 (Early growth response protein 1) induces transcription of [this gene product] [ExTRI; PMID 17574220]
157. ELF1 (ETS-related transcription factor Elf-1) induces transcription of [this gene product] [ExTRI; PMID 19575820]
158. ETS2 (Protein C-ets-2) induces transcription of [this gene product] [ExTRI; PMID 21441955]
159. FOXO3 (Forkhead box protein O3) induces transcription of [this gene product] [ExTRI; PMID 18687691]
160. KAT7 (Histone acetyltransferase KAT7) induces transcription of [this gene product] [ExTRI; PMID 21441955]
161. KLF6 (Krueppel-like factor 6) induces transcription of [this gene product] [ExTRI; PMID 23085750]
162. MEF2A (Myocyte-specific enhancer factor 2A) induces transcription of [this gene product] [ExTRI; PMID 23137781]
163. MITF (Microphthalmia-associated transcription factor) induces transcription of [this gene product] [ExTRI, PAZAR, DoRothEA confidence D; PMID 12093801]
164. MYB (Transcriptional activator Myb) induces transcription of [this gene product] [ExTRI; PMID 21092141]
165. NFATC4 (Nuclear factor of activated T-cells, cytoplasmic 4) induces transcription of [this gene product] [ExTRI; PMID 10537109]
166. NFE2L2 (Nuclear factor erythroid 2-related factor 2) induces transcription of [this gene product] [ExTRI; PMID 16551619]
167. PAX3 (Paired box protein Pax-3) induces transcription of [this gene product] [ExTRI; PMID 24577092]
168. PITX2 (Pituitary homeobox 2) induces transcription of [this gene product] [ExTRI; PMID 22859293]
169. RFX2 (DNA-binding protein RFX2) induces transcription of [this gene product] [ExTRI; PMID 23647222]
170. RFX3 (Transcription factor RFX3) induces transcription of [this gene product] [ExTRI; PMID 23647222]
171. SP3 (Transcription factor Sp3) induces transcription of [this gene product] [ExTRI; PMID 18584335]
172. STAT3 (Signal transducer and activator of transcription 3) represses transcription of [this gene product] [GEREDB; PMID 18268048]
173. VEZF1 (Vascular endothelial zinc finger 1) induces transcription of [this gene product] [ExTRI; PMID 18201727]
174. Transcription factors without a cited paper, each regulates transcription of [this gene product]: CTCF [ARACNe-GTEx, PAZAR, DoRothEA confidence D]; DEAF1, HOXB13, NRF1, TBP [ReMap, DoRothEA confidence D]; E2F4, ESR1, ETS1, FOXA1, GATA3, SPI1, STAT1, TFAP2C, VDR [PAZAR, DoRothEA confidence D]
175. Phosphorylation at Thr7 by CILK1 [RLIMS-P, Sparser; PMID 29377106]
176. Phosphorylation at Ser9 by INS [REACH, Sparser; PMID 14734537, 15026145, 17883398, 18443205, 19720798, 23246341, 23605563, 24815187, 24931005, 25109277, 25181477, 25576059, 25713323, 27163678, 28646232, 30252210, 31362343, 31417349, 31659239, 32693109, 32882164, 8772194]; [this gene product] [REACH, RLIMS-P, Sparser; PMID 17874967, 18701211, 21238544, 22989752, 24444018, 26030405, 27007150, 28417055, 28491095, 28927088, 29805709, 31433000, 31944179]; PTEN [REACH, Sparser; PMID 14636889, 19258413, 21952626, 23393595, 23816568, 26974342, 29305963]; CTNNB1 [REACH; PMID 26219398, 27821172, 29658569, 34017191]; APP [REACH, Sparser; PMID 24188406, 26342176, 29215943]; DIPK2A [Sparser; PMID 24478626, 31914671, 33777320]; PTK2B [NCI-PID; PMID 10601262, 16452634]; TGFB1 [REACH, Sparser; PMID 21189258, 21425122]; FGF2 [REACH; PMID 25088797, 28217097]; STYK1 [REACH; PMID 23010592, 27628214]; CTHRC1 [REACH, Sparser; PMID 25238260, 28697793]; STK11 [REACH, Sparser; PMID 20592207, 25069613]; LEP [REACH; PMID 15788447, 19387109]; RPS6 [REACH; PMID 25078664, 28926938]; IGF1 [REACH, Sparser; PMID 25880554, 26637371]; EGF [REACH, Sparser; PMID 19401591, 26739349]; CDK5 [REACH, Sparser; PMID 21457712, 33343298]; EPO [REACH, Sparser; PMID 23264564, 23519033]; WNT3A [REACH, Sparser; PMID 16914735, 23273980]; F2 [REACH, Sparser; PMID 14550568, 20016849]; GAB1 [REACH, Sparser; PMID 25078664, 31944179]; BDNF [REACH, RLIMS-P, Sparser; PMID 25296946, 26004524]; GSKIP [REACH, Sparser; PMID 25920809, 26582204]; F2RL3 [Sparser; PMID 20016849, 24352480]; SRC [REACH; PMID 22511750]; BTC [BEL-Large-Corpus; PMID 12869389]; GDF2 [REACH; PMID 28228716]; POMC [REACH; PMID 29399291]; LPA [REACH; PMID 28377726]; AXL [REACH; PMID 25568334]; ADAM17 [REACH; PMID 29700308]; TNFSF11 [REACH, Sparser; PMID 26638989]; EGFR [REACH; PMID 21079779]; S100B [REACH; PMID 22511750]; AGER [REACH, Sparser; PMID 22511750]; NOX1 [REACH; PMID 22511750]; RAC1 [REACH; PMID 22511750]; SEPSECS [REACH; PMID 28617434]; TPT1 [REACH; PMID 25622969]; BMAL1 [REACH; PMID 27507854]; PPM1D [REACH; PMID 27121065]; MTOR [REACH; PMID 25313141]; HNRNPK [REACH, Sparser; PMID 26972480]; CDK5RAP3 [REACH; PMID 29540196]; TRAF6 [REACH; PMID 25483191]; TRPM4 [REACH; PMID 28614631]; FBLN5 [REACH; PMID 25909283]; IL18 [REACH; PMID 21321938]; AOPEP [REACH; PMID 26788250]; NTRK2 [REACH; PMID 25942043]; PTH [REACH; PMID 28495797]; TPSG1 [REACH; PMID 23940567]; PIK3CA [REACH, Sparser; PMID 23504389]; PHLPP2 [REACH; PMID 20836557]; THEM4 [REACH; PMID 25142024]; YWHAZ [REACH; PMID 25138042]; F2R [REACH, Sparser; PMID 21320285]; PRNP [REACH; PMID 24810941]; PRNP [REACH; PMID 24810941]; SIRT2 [REACH; PMID 29504933]; CASZ1 [REACH; PMID 25774921]; DISC1 [REACH; PMID 26385055]; GK [REACH; PMID 28591721]; STS [REACH; PMID 28977889]; RRAS [REACH; PMID 22593211]; AGRN [REACH; PMID 22851317]; EDN1 [REACH; PMID 11018058]; MAP3K5 [REACH; PMID 28092656]; TFRC [REACH; PMID 27560518]; RTCA [REACH, Sparser; PMID 28957873]; PPARG [REACH; PMID 24316465]; CXCL5 [REACH; PMID 29665837]; CXCR2 [REACH; PMID 29665837]; NCK1 [REACH; PMID 25398386]; ST3GAL4 [REACH; PMID 31344367]; SMO [REACH; PMID 28363830]; TSC2 [REACH; PMID 17052453]; PIM1 [REACH, Sparser; PMID 29108877]; TACC3 [REACH; PMID 23348690]; KLRK1 [REACH; PMID 26022178]; CD244 [REACH; PMID 26022178]; PLAT [REACH; PMID 20724593]; AGT [REACH; PMID 20599907]; SFRP2 [REACH; PMID 26763443]; DVL2 [REACH; PMID 27432651]; FGF7 [REACH; PMID 25078664]; TLR4 [REACH; PMID 21334395]; NAMPT [REACH; PMID 21329734]; HMOX1 [REACH; PMID 26197224]; MPZ [REACH; PMID 26994872]; TNF [REACH; PMID 15026145]; HPD [REACH; PMID 32372869]; DCLK1 [REACH; PMID 32601309]; WTAP [REACH; PMID 33680959]; AURKB [REACH; PMID 33680959]; FTO [REACH; PMID 33330653]; ROCK1 [REACH; PMID 33388549]; PIK3R1 [REACH; PMID 33503016]; SOX9 [REACH; PMID 31060551]; IRS1 [REACH; PMID 23250356]; DNMT1 [REACH; PMID 23864892]; RELN [REACH; PMID 21814183]; NFKB2 [REACH; PMID 29158520]; GH1 [REACH; PMID 22493717]; HBEGF [REACH; PMID 19401591]; TGFA [REACH; PMID 19401591]; PDPK1 [REACH; PMID 23444402]; GC [REACH; PMID 27688851]; ALK [RLIMS-P, Sparser; PMID 22179823]; PHF1 [RLIMS-P; PMID 25899925]; STAMBP [Sparser; PMID 29399291]; DUOX1 [Sparser; PMID 12421827]; ATF2 [Sparser; PMID 19185849]; HTN3 [Sparser; PMID 19185849]; NPM1 [Sparser; PMID 22179823]; SERPINF1 [Sparser; PMID 30076958]; FGFR1 [Sparser; PMID 21277352]; DPEP1 [Sparser; PMID 18243161]; LMTK2 [Sparser; PMID 21996745]; MAPK7 [Sparser; PMID 29379583]; CCND1 [Sparser; PMID 29054680]; CD44 [Sparser; PMID 25979842]; SPP1 [Sparser; PMID 19850036]; CSF1 [Sparser; PMID 19503107]; PMAIP1 [Sparser; PMID 27405982]; ADCYAP1 [Sparser; PMID 18983912]; SLC38A3 [Sparser; PMID 20637111]; BRD7 [Sparser; PMID 29127434]; MYC [Sparser; PMID 30134175]; DST [Sparser; PMID 33532181]; DCT [Sparser; PMID 33532181]; IL1B [Sparser; PMID 33171974]; NME7 [Sparser; PMID 34764205]; DYRK1A [Sparser; PMID 29215943]; LRP6 [REACH]; CYBB [Sparser]; DCBLD2 [Sparser]
177. Phosphorylation at Ser21 by INS [REACH; PMID 19720798, 24931005, 32693109]; PTK2B [NCI-PID; PMID 10601262, 16452634]; RPS6KA1 [REACH; PMID 24931005]; AKT2 [Sparser; PMID 26051358]; PTEN [Sparser; PMID 17200689]; TPSG1 [REACH; PMID 23940567]; RPS6 [REACH; PMID 19401591]; TFRC [REACH; PMID 27560518]; EIF4EBP1 [REACH; PMID 19401591]
178. Phosphorylation at Thr43 by SRC [REACH, Sparser; PMID 26433160]
179. Phosphorylation at Ser66 by RPS6 [REACH; PMID 25078664]; EGF [REACH; PMID 19401591]; HBEGF [REACH; PMID 19401591]; TGFA [REACH; PMID 19401591]; EIF4EBP1 [REACH; PMID 25078664]
180. Phosphorylation at Tyr216 by PTK2B [NCI-PID, REACH, Sparser; PMID 10601262, 16452634, 24931005, 26274564, 31877772, 32693109, 33388549]; FYN [REACH, Sparser; PMID 22675363, 24923837, 25977830, 29731706]; PTK2 [REACH, Sparser; PMID 26274564, 29610281, 32693109]; MPZ [REACH; PMID 19430525, 25977830]; FGF2 [BEL-Large-Corpus; PMID 18263590]; TLR4 [REACH; PMID 21877248]; DYRK1A [REACH, Sparser; PMID 29215943]; TNFSF10 [REACH; PMID 14617795]; GSK3A [REACH; PMID 21629738]; GHRL [REACH; PMID 26144579]; EP300 [REACH; PMID 29504933]; IRAK1 [REACH; PMID 23117655]; KITLG [REACH; PMID 21877248]; CXCL12 [REACH, Sparser; PMID 24038789]; NGF [REACH; PMID 11738041]; PTPN11 [REACH, Sparser; PMID 34265416]; IL33 [REACH, Sparser; PMID 25472995]; MAP2K2 [Sparser; PMID 15020233]; RHOA [REACH]
181. Phosphorylation at Ser219 by MAP2K1 [PhosphoNetworks]
182. Phosphorylation at Thr275 by MAPK3 [PhosphoNetworks]; MAPK1 [PhosphoNetworks]
183. Phosphorylation at Thr356 by DYRK1A [REACH; PMID 29215943]
184. Phosphorylation at Ser369 by RUNX2 [Sparser; PMID 33115268]
185. Phosphorylation at Ser389 by SCARA3 [REACH; PMID 26822034]; ADIPOQ [Sparser]
186. Phosphorylation at Thr402 by PRKCB [KEA; PMID 17570479]
187. Phosphorylation at Thr403 by MAPK3 [PhosphoNetworks]; MAPK1 [PhosphoNetworks]

Target: GSK3B
Identifier: P49841
Protein name: Glycogen synthase kinase-3 beta